# Amino acid metabolism > biosynthesis > aspartate family > aspartate-derived amino acids > lysine

Organism: Davidia involucrata
Source: MapMan bin assignment (PLAZA 5.0)

Amino acid metabolism > biosynthesis > aspartate family > aspartate-derived amino acids > lysine > hydroxy-tetrahydrodihydrodipicolinate synthase (1):
- Dinv43724

Amino acid metabolism > biosynthesis > aspartate family > aspartate-derived amino acids > lysine > hydroxy-tetrahydrodihydrodipicolinate reductase (1):
Dinv24475

Amino acid metabolism > biosynthesis > aspartate family > aspartate-derived amino acids > lysine > LL-diaminopimelate aminotransferase (2):
- Dinv09505
- Dinv16053

Amino acid metabolism > biosynthesis > aspartate family > aspartate-derived amino acids > lysine > diaminopimelate epimerase (1):
Dinv37213

Amino acid metabolism > biosynthesis > aspartate family > aspartate-derived amino acids > lysine > diaminopimelate decarboxylase (2):
Dinv42045, Dinv23495

Identifier: 4.1.2.2.3
Parent bin: Amino acid metabolism > biosynthesis > aspartate family > aspartate-derived amino acids
Child terms with annotated genes: Amino acid metabolism > biosynthesis > aspartate family > aspartate-derived amino acids > lysine > hydroxy-tetrahydrodihydrodipicolinate synthase (1); Amino acid metabolism > biosynthesis > aspartate family > aspartate-derived amino acids > lysine > hydroxy-tetrahydrodihydrodipicolinate reductase (1); Amino acid metabolism > biosynthesis > aspartate family > aspartate-derived amino acids > lysine > LL-diaminopimelate aminotransferase (2); Amino acid metabolism > biosynthesis > aspartate family > aspartate-derived amino acids > lysine > diaminopimelate epimerase (1); Amino acid metabolism > biosynthesis > aspartate family > aspartate-derived amino acids > lysine > diaminopimelate decarboxylase (2)
